# Vesicle trafficking > endocytic trafficking > Retromer-mediated protein recycling > regulatory factor (SNX1)

Organism: Eucalyptus grandis
Source: MapMan bin assignment (PLAZA 5.0)

Genes assigned to this bin (1):
- LOC104447532 (sorting nexin 1)

Identifier: 22.4.2.2
Parent bin: Vesicle trafficking > endocytic trafficking > Retromer-mediated protein recycling
